Transport, Outer Membrane in Alcanivorax nanhaiticus 19 m 6
Subsystem of EMBL GEMs Alcanivorax nanhaiticus 19 m 6, a genome-scale metabolic model of Alcanivorax nanhaiticus 19 m 6. It holds 23 reactions and 16 genes.
The model file names no subsystems; reactions are grouped by the subsystem or pathway that their identifiers have in BiGG, VMH, KEGG or MetaCyc, so a group may be only a fragment of its pathway.

1. 3,4DHBZt2
   3,4-Dihydroxybenzoate [extracellular space] ⇌ 3,4-Dihydroxybenzoate [periplasm]
   Genes: WP_035230446.1

2. 3-methylbutanoic acid transport via diffusion (extracellular to periplasm)
   3-Methylbutanoic acid [extracellular space] ⇌ 3-Methylbutanoic acid [periplasm]
   Genes: WP_035233737.1

3. 4-hydroxybenzaldehyde transport via diffusion (extracellular to periplasm)
   4-Hydroxybenzaldehyde [extracellular space] ⇌ 4-Hydroxybenzaldehyde [periplasm]
   Genes: WP_035233737.1

4. Arsenate transporter (extracellular to periplasm)
   Arsenate [extracellular space] ⇌ Arsenate [periplasm]
   Genes: WP_035233737.1

5. Benzyl alcohol transport via diffusion (extraorganism to periplasm)
   Benzyl alcohol [periplasm] ⇌ Benzyl alcohol [extracellular space]
   Genes: WP_035233737.1

6. CHOLS LPAREN ex RPAREN
   Choline sulfate [extracellular space] ⇌ Choline sulfate [periplasm]
   Genes: WP_035229720.1

7. Fatty acid (dodecanoate) transport via facilitated irreversible diffusion (extracellular to periplasm)
   Dodecanoate (n-C12:0) [extracellular space] → Dodecanoate (n-C12:0) [periplasm]
   Genes: WP_035231624.1 or WP_035232817.1

8. Fe-enterobactin transport via ton system (extracellular)
   Fe-enterobactin [extracellular space] + H+ [periplasm] → H+ [cytosol] + Fe-enterobactin [periplasm]
   Genes: (WP_035230552.1 and WP_035231291.1 and WP_035231292.1 and WP_035231514.1) or (WP_035230552.1 and WP_035231291.1 and WP_035231292.1 and WP_035233151.1)

9. Guanine transport via diffusion (extracellular to periplasm)
   Guanine [extracellular space] ⇌ Guanine [periplasm]
   Genes: WP_035233737.1

10. Hexadecanoate transport via facilitated irreversible diffusion (extracellular to periplasm)
   Hexadecanoate (n-C16:0) [extracellular space] → Hexadecanoate (n-C16:0) [periplasm]
   Genes: WP_035231624.1 or WP_035232817.1

11. Hexadecenoate transport via facilitated irreversible diffusion (extracellular to periplasm)
   Hexadecenoate (n-C16:1) [extracellular space] → Hexadecenoate (n-C16:1) [periplasm]
   Genes: WP_035231624.1 or WP_035232817.1

12. Isobutyrate transport via diffusion (extracellular to periplasm)
   Isobutyrate [extracellular space] ⇌ Isobutyrate [periplasm]
   Genes: WP_035233737.1

13. KDO(2)-lipid IV A transport via vector (periplasm to extracellular)
   KDO(2)-lipid IV(A) [periplasm] → KDO(2)-lipid IV(A) [extracellular space]

14. Octadecanoate transport via facilitated irreversible diffusion (extracellular to periplasm)
   Octadecanoate (n-C18:0) [extracellular space] → Octadecanoate (n-C18:0) [periplasm]
   Genes: WP_035231624.1 or WP_035232817.1

15. Octadecenoate (n-C18:1) transport via facilitated irreversible diffusion (extracellular to periplasm)
   Octadecenoate (n-C18:1) [extracellular space] → Octadecenoate (n-C18:1) [periplasm]
   Genes: WP_035231624.1 or WP_035232817.1

16. Salmochelin S4 Fe III transport via ton system extracellular
   H+ [periplasm] + Salmochelin-S4-Fe-III [extracellular space] → H+ [cytosol] + Salmochelin-S4-Fe-III [periplasm]
   Genes: (WP_035230552.1 and WP_035231291.1 and WP_035231292.1 and WP_035231514.1) or (WP_035230552.1 and WP_035231291.1 and WP_035231292.1 and WP_035233151.1) or (WP_035230552.1 and WP_035231291.1 and WP_035231292.1 and WP_035233919.1)

17. Toluene  outer membrane porin transport
   Toluene [extracellular space] ⇌ Toluene [periplasm]
   Genes: WP_035233737.1

18. Tetradecanoate transport via facilitated irreversible diffusion (extracellular to periplasm)
   Tetradecanoate (n-C14:0) [extracellular space] → Tetradecanoate (n-C14:0) [periplasm]
   Genes: WP_035231624.1 or WP_035232817.1

19. Tetradecenoate transport via facilitated irreversible diffusion (extracellular to periplasm)
   Tetradecenoate (n-C14:1) [extracellular space] → Tetradecenoate (n-C14:1) [periplasm]
   Genes: WP_035231624.1 or WP_035232817.1

20. Novobiocin transport via diffusion (extracellular to periplasm)
   Novobiocin [extracellular space] ⇌ Novobiocin [periplasm]
   Genes: none (spontaneous)

21. Novobiocin transport via TolC system
   H+ [periplasm] + Novobiocin [periplasm] → H+ [cytosol] + Novobiocin [extracellular space]
   Genes: (WP_035229476.1 and WP_035229478.1 and WP_035232119.1) or (WP_035229476.1 and WP_035232119.1 and WP_035232163.1) or (WP_035232119.1 and WP_035232163.1 and WP_081939678.1)

22. Rifampin transport via diffusion (extracellular to periplasm)
   Rifampin [extracellular space] ⇌ Rifampin [periplasm]
   Genes: none (spontaneous)

23. Rifampin transport via TolC system
   H+ [periplasm] + Rifampin [periplasm] → H+ [cytosol] + Rifampin [extracellular space]
   Genes: (WP_035229476.1 and WP_035229478.1 and WP_035232119.1) or (WP_035229476.1 and WP_035232119.1 and WP_035232163.1) or (WP_035232119.1 and WP_035232163.1 and WP_081939678.1)